Organism: Homo sapiens

Components:
- PITPNB (Phosphatidylinositol transfer protein beta isoform, UniProt P48739)
- RNF19B (E3 ubiquitin-protein ligase RNF19B, UniProt Q6ZMZ0)
- ARL17A (Putative ADP-ribosylation factor-like protein 17A, UniProt Q8IVW1)
- WDR11 (WD repeat-containing protein 11, UniProt Q9BZH6)

hu.MAP: huMAP3_04121.1
Evidence: machine learning method evidence used in automatic assertion (ECO:0008004)

Complex: Predicted complex ARL17A-PITPNB-RNF19B-WDR11
Complex Portal accession: CPX-19295